L-lysine biosynthesis via DAP pathway in Nocardioides pocheonensis

Class: Amino-acid biosynthesis. Proteins placed by automatic annotation (unreviewed entries).

Sub-pathway: (S)-tetrahydrodipicolinate from L-aspartate
Step 1 of 4: aspartate kinase (EC 2.7.2.4). Genes: EFL26_10280 (A0A3N0GQ94)
  L-aspartate + ATP = 4-phospho-L-aspartate + ADP [RHEA:23776]
Step 2 of 4: aspartate-semialdehyde dehydrogenase (EC 1.2.1.11). Genes: asd (EFL26_10285, A0A3N0GQ95)
  L-aspartate 4-semialdehyde + phosphate + NADP(+) = 4-phospho-L-aspartate + NADPH + H(+) [RHEA:24284]
Step 3 of 4: 4-hydroxy-tetrahydrodipicolinate synthase (EC 4.3.3.7). Genes: dapA (EFL26_06930, A0A3N0GUR3)
  L-aspartate 4-semialdehyde + pyruvate = (2S,4S)-4-hydroxy-2,3,4,5-tetrahydrodipicolinate + H2O + H(+) [RHEA:34171]
Step 4 of 4: 4-hydroxy-tetrahydrodipicolinate reductase (EC 1.17.1.8). Genes: dapB (EFL26_06865, A0A3N0GVK0)
  (S)-2,3,4,5-tetrahydrodipicolinate + NAD(+) + H2O = (2S,4S)-4-hydroxy-2,3,4,5-tetrahydrodipicolinate + NADH + H(+) [RHEA:35323]
  (S)-2,3,4,5-tetrahydrodipicolinate + NADP(+) + H2O = (2S,4S)-4-hydroxy-2,3,4,5-tetrahydrodipicolinate + NADPH + H(+) [RHEA:35331]

Sub-pathway: LL-2,6-diaminopimelate from (S)-tetrahydrodipicolinate (succinylase route)
Step 1 of 3: 2,3,4,5-tetrahydropyridine-2,6-dicarboxylate N-succinyltransferase (EC 2.3.1.117). Genes: dapD (EFL26_16875, A0A3N0GLT6)
  (S)-2,3,4,5-tetrahydrodipicolinate + succinyl-CoA + H2O = (S)-2-succinylamino-6-oxoheptanedioate + CoA [RHEA:17325]

Sub-pathway: DL-2,6-diaminopimelate from LL-2,6-diaminopimelate
Step 1 of 1: diaminopimelate epimerase (EC 5.1.1.7). Genes: dapF (EFL26_05350, A0A3N0GWA5)
  (2S,6S)-2,6-diaminopimelate = meso-2,6-diaminopimelate [RHEA:15393]

Sub-pathway: L-lysine from DL-2,6-diaminopimelate
Step 1 of 1: diaminopimelate decarboxylase (EC 4.1.1.20). Genes: lysA (EFL26_08770, A0A3N0GSA8)
  meso-2,6-diaminopimelate + H(+) = L-lysine + CO2 [RHEA:15101]
